MapMan bin: Amino acid metabolism > biosynthesis > shikimate family > phenylalanine and tyrosine
Species: Solanum tuberosum
Database: MapMan bin assignment (PLAZA 5.0)
Identifier: 4.1.5.2
Parent bin: Amino acid metabolism > biosynthesis > shikimate family
Child terms with annotated genes: Amino acid metabolism > biosynthesis > shikimate family > phenylalanine and tyrosine > chorismate mutase (2); Amino acid metabolism > biosynthesis > shikimate family > phenylalanine and tyrosine > prephenate aminotransferase (PPA-AT) (1); Amino acid metabolism > biosynthesis > shikimate family > phenylalanine and tyrosine > arogenate dehydrogenase (ADH) (4); Amino acid metabolism > biosynthesis > shikimate family > phenylalanine and tyrosine > arogenate dehydratase (ADT) (4)

Amino acid metabolism > biosynthesis > shikimate family > phenylalanine and tyrosine > chorismate mutase (2):
LOC102589786, LOC102599197

Amino acid metabolism > biosynthesis > shikimate family > phenylalanine and tyrosine > prephenate aminotransferase (PPA-AT) (1):
LOC102601259

Amino acid metabolism > biosynthesis > shikimate family > phenylalanine and tyrosine > arogenate dehydrogenase (ADH) (4):
PGSC0003DMG400042196, LOC102579802, LOC102587993, LOC102605098

Amino acid metabolism > biosynthesis > shikimate family > phenylalanine and tyrosine > arogenate dehydratase (ADT) (4):
LOC102602486, LOC102599157, PGSC0003DMG400026536, LOC102599370
